# Selenocompound metabolism - Drosophila hydei
KEGG pathway dhe00450
Organism: Drosophila hydei (Eukaryotes > Animals > Insects > Diptera)
Genes are placed on KEGG's reference pathway by orthology. The organism may not use every step.
Class: Metabolism > Metabolism of other amino acids

Reactions:
* Hydrogen selenide => Selenophosphoric acid. ATP + Hydrogen selenide + H2O <=> AMP + Selenophosphoric acid + Orthophosphate (R03595, EC 2.7.9.3). Catalysed by selenide, water dikinase: Sps2 (111592611), Sps1 (111593743).
* O-Phosphoseryl-tRNA(Sec) + Selenophosphoric acid => L-Selenocysteinyl-tRNA(Sec). O-Phosphoseryl-tRNA(Sec) + Selenophosphoric acid + H2O <=> L-Selenocysteinyl-tRNA(Sec) + 2 Orthophosphate (R08224, EC 2.9.1.2). Catalysed by O-phospho-L-seryl-tRNASec:L-selenocysteinyl-tRNA synthase: 111604948.
* Selenate => Adenylyl selenate. ATP + Selenate <=> Diphosphate + Adenylyl selenate (R04929, EC 2.7.7.4). Catalysed by 3'-phosphoadenosine 5'-phosphosulfate synthase: Papss (111604423).
* Se-Methyl-L-selenocysteine => Methaneselenol. Se-Methyl-L-selenocysteine + H2O <=> Pyruvate + Ammonia + Methaneselenol (R09366, EC 4.4.1.1, 4.4.1.13). Catalysed by kynurenine---oxoglutarate transaminase / cysteine-S-conjugate beta-lyase / glutamine---phenylpyruvate transaminase: Kyat (111593314); cystathionine gamma-lyase: 111594618, 111597791.
* Se-Methyl-L-selenocysteine => Methylselenopyruvate. Se-Methyl-L-selenocysteine + 4-Methylthio-2-oxobutanoic acid <=> Methylselenopyruvate + L-Methionine (R09373, EC 2.6.1.-). Catalysed by kynurenine---oxoglutarate transaminase / cysteine-S-conjugate beta-lyase / glutamine---phenylpyruvate transaminase: Kyat.
* L-Selenocystathionine => Selenohomocysteine. L-Selenocystathionine + H2O <=> Selenohomocysteine + Ammonia + Pyruvate (R04941, EC 4.4.1.13). Catalysed by kynurenine---oxoglutarate transaminase / cysteine-S-conjugate beta-lyase / glutamine---phenylpyruvate transaminase: Kyat.
* L-Selenomethionine => Methaneselenol. L-Selenomethionine + H2O <=> Methaneselenol + Ammonia + 2-Oxobutanoate (R04770, EC 4.4.1.1). Catalysed by cystathionine gamma-lyase: 111594618, 111597791.
* L-Selenomethionine => Selenomethionyl-tRNA(Met). ATP + L-Selenomethionine + tRNA(Met) <=> AMP + Diphosphate + Selenomethionyl-tRNA(Met) (R04773, EC 6.1.1.10). Catalysed by methionyl-tRNA synthetase: MetRS (111592406), MetRS-m (111593250).
* Selenite => Hydrogen selenide. Hydrogen selenide + 3 NADP+ + 3 H2O <=> Selenite + 3 NADPH + 5 H+ (R03596, EC 1.8.1.9). Catalysed by thioredoxin reductase (NADPH): Trxr2 (111597617), Trxr1 (111605606).
* L-Seryl-tRNA(Sec) => O-Phosphoseryl-tRNA(Sec). L-Seryl-tRNA(Sec) + ATP <=> O-Phosphoseryl-tRNA(Sec) + ADP (R08223, EC 2.7.1.164). Catalysed by O-phosphoseryl-tRNA(Sec) kinase: Pstk (111591998).
* Methylselenic acid => Methaneselenol. 2 NADPH + 2 H+ + Methylselenic acid <=> 2 NADP+ + 2 H2O + Methaneselenol (R09372, EC 1.8.1.9). Catalysed by thioredoxin reductase (NADPH): Trxr2, Trxr1.
